Organism: Digitaria exilis
Source: MapMan bin assignment (PLAZA 5.0)

Genes assigned to this bin (2):
- Dexi9A01G0038860
- Dexi9B01G0037820

MapMan bin: Lipid metabolism > glycerolipid biosynthesis > diacylglycerol > phosphatidate phosphatase (LPP-gamma)
Identifier: 5.2.2.3
Parent bin: Lipid metabolism > glycerolipid biosynthesis > diacylglycerol
